Glycolysis in Gordonia spumicola

Class: Carbohydrate degradation. Proteins placed by automatic annotation (unreviewed entries).

Sub-pathway: D-glyceraldehyde 3-phosphate and glycerone phosphate from D-glucose
Step 2 of 4: glucose-6-phosphate isomerase (EC 5.3.1.9). Genes: pgi (nbrc107696_14960, A0A7I9V7J6)
  alpha-D-glucose 6-phosphate = beta-D-fructose 6-phosphate [RHEA:11816]
Step 3 of 4: 6-phosphofructokinase (EC 2.7.1.11). Genes: pfkA (nbrc107696_40570, A0A7I9VEM1)
  beta-D-fructose 6-phosphate + ATP = beta-D-fructose 1,6-bisphosphate + ADP + H(+) [RHEA:16109]
Step 4 of 4: fructose-bisphosphate aldolase (EC 4.1.2.13). Genes: fba (nbrc107696_04850, A0A7I9V3N7)
  beta-D-fructose 1,6-bisphosphate = D-glyceraldehyde 3-phosphate + dihydroxyacetone phosphate [RHEA:14729]

Sub-pathway: D-glyceraldehyde 3-phosphate from glycerone phosphate
Step 1 of 1: triose-phosphate isomerase (EC 5.3.1.1). Genes: tpiA (nbrc107696_31890, A0A7I9VCD0)
  D-glyceraldehyde 3-phosphate = dihydroxyacetone phosphate [RHEA:18585]

Sub-pathway: pyruvate from D-glyceraldehyde 3-phosphate
Step 2 of 5: phosphoglycerate kinase (EC 2.7.2.3). Genes: pgk (nbrc107696_31880, A0A7I9VC25)
  (2R)-3-phosphoglycerate + ATP = (2R)-3-phospho-glyceroyl phosphate + ADP [RHEA:14801]
Step 3 of 5: phosphoglycerate mutase (2,3-diphosphoglycerate-dependent) (EC 5.4.2.11); phosphoglycerate mutase (2,3-diphosphoglycerate-independent) (EC 5.4.2.12). Genes: gpmA (nbrc107696_00930, A0A7I9V353)
  (2R)-2-phosphoglycerate = (2R)-3-phosphoglycerate [RHEA:15901]
Step 4 of 5: phosphopyruvate hydratase (EC 4.2.1.11). Genes: eno (nbrc107696_12990, A0A7I9V6Z6)
  (2R)-2-phosphoglycerate = phosphoenolpyruvate + H2O [RHEA:10164]
Step 5 of 5: pyruvate kinase (EC 2.7.1.40). Genes: pyk (nbrc107696_37090, A0A7I9VDT7)
  pyruvate + ATP = phosphoenolpyruvate + ADP + H(+) [RHEA:18157]
